One subsystem of Path2Models BMID000000142062, a genome-scale metabolic model of Xanthomonas axonopodis Xac29-1: 19 reactions and 30 genes.
The model assigns no subsystems; reactions are grouped by the KEGG pathway of their KEGG reaction, so a group may be only a fragment of its pathway. Arrows are two-way because the pipeline did not curate directions.

reaction | equation | compartment | EC | gene rule | PMID
isocitrate hydro-lyase (cis-aconitate-forming) | H2O + cis-aconitate(3-) <-> isocitrate(3-) | intracellular | 4.2.1.3 | XAC29_05720 or XAC29_09500 or XAC29_09515 | -
isocitrate glyoxylate-lyase (succinate-forming) | isocitrate(3-) <-> succinate(2-) + glyoxylate | intracellular | 4.1.3.1 | XAC29_01320 | -
acetyl-CoA:glyoxylate C-acetyltransferase (thioester-hydrolysing, carboxymethyl-forming) | H2O + acetyl-CoA(4-) + glyoxylate <-> H(+) + CoA + (S)-malate | intracellular | 2.3.3.9, 4.1.3.2 | XAC29_01315 | -
(S)-malate:NAD+ oxidoreductase | H(+) + NADH(2-) + oxaloacetate <-> NAD(+) + (S)-malate | intracellular | 1.1.1.299, 1.1.1.37, 1.1.1.38 | XAC29_05090 | -
glycine synthase | glycine + (6S)-5,6,7,8-tetrahydrofolate + NAD(+) <-> NADH(2-) + CO(2) + NH4(+) + (6R)-5,10-methylenetetrahydrofolate | intracellular | 1.4.4.2, 1.8.1.4, 2.1.2.10 | XAC29_15565 or XAC29_15570 | -
5,10-Methylenetetrahydrofolate:glycine hydroxymethyltransferase | (6R)-5,10-methylenetetrahydrofolate + H2O + glycine <-> L-serine + (6S)-5,6,7,8-tetrahydrofolate | intracellular | 2.1.2.1 | XAC29_03790 or XAC29_15570 | -
L-Serine:glyoxylate aminotransferase | L-serine + glyoxylate <-> glycine + 3-hydroxypyruvate | intracellular | 2.6.1.45 | XAC29_03790 | -
10-Formyltetrahydrofolate amidohydrolase | H2O + 10-formyltetrahydrofolate(2-) <-> H(+) + formate + (6S)-5,6,7,8-tetrahydrofolate | intracellular | 3.5.1.10 | XAC29_01665 | -
L-Glutamate:ammonia ligase (ADP-forming) | H(+) + L-glutamine zwitterion + ADP + phosphate <-> NH4(+) + ATP + L-glutamate | intracellular | 6.3.1.2 | XAC29_01055 or XAC29_12570 or XAC29_12580 | -
4-hydroxy-2-oxoglutarate glyoxylate-lyase (pyruvate-forming) | pyruvate + glyoxylate <-> 4-hydroxy-2-oxoglutarate(2-) | intracellular | 4.1.1.3, 4.1.2.14, 4.1.3.16 | XAC29_10450 | -
citrate hydro-lyase (cis-aconitate-forming) | H2O + cis-aconitate(3-) <-> citrate | intracellular | 4.2.1.3, 4.2.1.4 | XAC29_05720 or XAC29_09500 or XAC29_09515 | -
acetyl-CoA:oxaloacetate C-acetyltransferase (thioester-hydrolysing) | H2O + acetyl-CoA(4-) + oxaloacetate <-> H(+) + CoA + citrate | intracellular | 2.3.3.1, 2.3.3.3, 4.1.3.7 | XAC29_17260 | -
Acetyl-CoA:acetyl-CoA C-acetyltransferase | CoA + acetoacetyl-CoA(4-) <-> 2 acetyl-CoA(4-) | intracellular | 2.3.1.16, 2.3.1.9 | XAC29_01100 or XAC29_06800 | -
ATP:(R)-glycerate 3-phosphotransferase | H(+) + 3-phospho-D-glycerate + ADP <-> D-glycerate + ATP | intracellular | 2.7.1.31 | XAC29_21950 | -
2-Phosphoglycolate phosphohydrolase | H2O + 2-phosphonatoglycolate(3-) <-> glycolate + phosphate | intracellular | 3.1.3.18 | XAC29_02900 or XAC29_12040 or XAC29_17050 or XAC29_18445 | -
(R)-3-Hydroxybutanoyl-CoA:NADP+ oxidoreductase | H(+) + acetoacetyl-CoA(4-) + NADPH <-> (R)-3-hydroxybutanoyl-CoA(4-) + NADP(+) | intracellular | 1.1.1.36 | XAC29_12170 or XAC29_17755 | -
(3R)-3-Hydroxybutanoyl-CoA hydro-lyase | H2O + crotonoyl-CoA(4-) <-> (R)-3-hydroxybutanoyl-CoA(4-) | intracellular | 1.1.1.36, 4.2.1.55 | XAC29_07980 | -
D-Ribulose 1,5-bisphosphate oxygenase | 2 H(+) + 3-phospho-D-glycerate + 2-phosphonatoglycolate(3-) <-> D-ribulose 1,5-bisphosphate(4-) + dioxygen | intracellular | 4.1.1.-, 4.1.1.39 | XAC29_13950 | -
hydrogen-peroxide:hydrogen-peroxide oxidoreductase | 2 H2O + dioxygen <-> 2 hydrogen peroxide | intracellular | 1.11.1.21, 1.11.1.6 | XAC29_06085 or XAC29_20105 or XAC29_20300 or XAC29_20305 | -

Genes: XAC29_05720, XAC29_09500, XAC29_09515, XAC29_17260, XAC29_05090, XAC29_01100, XAC29_06800, XAC29_01055, XAC29_12570, XAC29_12580, XAC29_21950, XAC29_03790, XAC29_15570, XAC29_01315, XAC29_10450, XAC29_01320, XAC29_01665, XAC29_02900, XAC29_12040, XAC29_17050, XAC29_18445, XAC29_12170, XAC29_17755, XAC29_07980, XAC29_15565, XAC29_06085, XAC29_20105, XAC29_20300, XAC29_20305, XAC29_13950

Subsystem: Glyoxylate and dicarboxylate metabolism